Taurine biosynthesis in Xenopus laevis

Class: Organosulfur biosynthesis. Proteins placed by automatic annotation (unreviewed entries).

Sub-pathway: hypotaurine from L-cysteine
Step 1 of 2: cysteine dioxygenase (EC 1.13.11.20). Genes: cdo1.S (Q6GR41), cdo1.L (Q6PA86)
  L-cysteine + O2 = 3-sulfino-L-alanine + H(+) [RHEA:20441]

Not placed at a step:
Other members. Genes: cdo1.L (A0A8J0PT23), cdo1.S (A0A8J0PVD9)
